Organism: Lactobacillus acidophilus NCFM, genome GCF_000011985.1 (Bacilli); 16 of 20 orthologous groups of one pathway present.

- PurF, Glutamine phosphoribosylpyrophosphate amidotransferase (COG0034; EC 2.4.2.14): LBA_RS07615 (WP_003548364.1, 482 aa)
- PurD, Phosphoribosylamine-glycine ligase (COG0151; EC 6.3.4.13): LBA_RS07595 (WP_003548355.1, 423 aa)
- PurN, Folate-dependent phosphoribosylglycinamide formyltransferase (COG0299; EC 2.1.2.2): LBA_RS07605 (WP_003548358.1, 200 aa)
- PurL1, Phosphoribosylformylglycinamidine (FGAM) synthase, synthetase domain (COG0046; EC 6.3.5.3): LBA_RS07620 (WP_003548366.1, 742 aa)
- PurL2, Phosphoribosylformylglycinamidine (FGAM) synthase, glutamine amidotransferase domain (COG0047; EC 6.3.5.3): LBA_RS07625 (WP_003548368.1, 223 aa)
- PurS, Phosphoribosylformylglycinamidine (FGAM) synthase, PurS subunit (COG1828; EC 6.3.5.3): LBA_RS07630 (WP_003548369.1, 84 aa)
- PurM, Phosphoribosylaminoimidazole (AIR) synthetase (COG0150; EC 6.3.3.1): LBA_RS07610 (WP_011254495.1, 345 aa)
- PurK, Phosphoribosylaminoimidazole carboxylase (NCAIR synthetase) (COG0026; EC 6.3.4.18): LBA_RS07640 (WP_011254497.1, 359 aa)
- PurE, Phosphoribosylcarboxyaminoimidazole (NCAIR) mutase (COG0041; EC 5.4.99.18): LBA_RS07645 (WP_003548377.1, 161 aa)
- PurC, Phosphoribosylaminoimidazole-succinocarboxamide (SAICAR) synthase (COG0152; EC 6.3.2.6): LBA_RS07635 (WP_003548371.1, 238 aa)
- PurB, Adenylosuccinate lyase (COG0015; EC 4.3.2.2): LBA_RS09200 (WP_011254607.1, 431 aa)
- PurH, Phosphoribosylaminoimidazolecarboxamide formyltransferase (AICAR transformylase) (COG0138; EC 2.1.2.3): LBA_RS07600 (WP_003548356.1, 513 aa)
- PurA, Adenylosuccinate synthase (COG0104; EC 6.3.4.4): LBA_RS09205 (WP_003549585.1, 429 aa)
- GuaB, IMP dehydrogenase/GMP reductase (COG0516; EC 1.1.1.205): LBA_RS00945 (WP_011254072.1, 380 aa), LBA_RS09210 (WP_011254608.1, 330 aa)
- GuaA1, GMP synthase, glutamine amidotransferase domain (COG0518; EC 6.3.5.2): LBA_RS01165 (WP_003548925.1, 516 aa), LBA_RS05295 (WP_011254328.1, 222 aa)
- GuaA2, GMP synthase, PP-ATPase domain/subunit (COG0519; EC 6.3.5.2): LBA_RS01165 (WP_003548925.1, 516 aa)
Not found in this genome: PurT (COG0027), PurU (COG0788), PurP (COG1759), PurO (COG3363)

Pathway or system: Purine biosynthesis.
